MapMan bin: RNA biosynthesis > siRNA biogenesis > DCL-type endoribonuclease
Species: Chondrus crispus
Database: MapMan bin assignment (Mercator4 X4, Ensembl Plants 39)
Identifier: 15.5.6
Parent bin: RNA biosynthesis > siRNA biogenesis

Genes assigned to this bin (1):
- CHC_T00003182001 (hypothetical protein)
